Clusters of the STRING functional association network
Organism: Caenorhabditis elegans

Signaling by Hippo, and Mob1/phocein family: C03B1.5, cst-2, tbck-1, mob-2, yap-1, cst-1, sax-2, mob-1, sax-1, sav-1, mob-3, wts-1, T24D5.4
Signaling by Hippo: cst-2, yap-1, cst-1, mob-1, sav-1, wts-1
Mixed, incl. Mob1/phocein family, and Protein kinase, C-terminal: C03B1.5, tbck-1, sax-2, sax-1, mob-3
Microtubule associated protein 1, and SARAH domain: maph-1.3, maph-1.2, maph-1.1, cnk-1, rsf-1, Y65A5A.2
Mixed, incl. FERM domain, and Cell tip: ccm-3, frm-4, max-1, snx-17, frm-10, frm-9, nfm-1, klf-2, frm-3, frm-8, K07A9.3, unc-49, Y106G6A.1, frm-5.1, Y45F10D.10, kri-1
Mixed, incl. Cell tip, and Apicolateral plasma membrane: ccm-3, snx-17, frm-10, klf-2, K07A9.3, Y106G6A.1, Y45F10D.10, kri-1
FERM central domain: frm-4, max-1, frm-9, nfm-1, frm-8, frm-5.1
Histone deacetylase complex, and Chromo/chromo shadow domain: hda-2, dcp-66, mbd-2, hda-11, athp-1, hda-1, spr-1, sin-3, F17A2.16, let-418, hda-6, hda-5, F43G6.17, F43G6.4, ctbp-1, cir-1, H04D03.6, lin-53, phf-33, hda-3, lsd-1, cec-6, chd-3, lin-40, cec-7, Y43F4B.10, hda-10, cec-8, Y73B3A.13, cec-10
SNARE complex, and Protein of unknown function DUF1647: memb-1, ykt-6, vamp-8, C06B8.2, syx-6, C16D9.5, snb-5, rskn-2, snap-1, gos-28, mltn-9, mltn-10, czw-1, smgl-1, snb-2, unc-18, F28G4.3, snt-1, syx-3, syx-7, sec-20, sly-1, F46F5.10, syx-2, syx-5, sec-22, unc-64, nsf-1, snap-29, tom-1, memb-2, syx-4, syx-18, snb-1, snb-6, aex-4, syx-17, use-1, sri-18, ric-4, mltn-8, vti-1, Y59A8B.25, Y59A8B.8, nbet-1, cpx-1, syx-16, snb-7
SNARE complex, and Sec1 family: memb-1, ykt-6, vamp-8, syx-6, snb-5, rskn-2, snap-1, gos-28, mltn-9, mltn-10, czw-1, smgl-1, snb-2, unc-18, snt-1, syx-3, syx-7, sec-20, sly-1, syx-2, syx-5, sec-22, unc-64, nsf-1, snap-29, tom-1, memb-2, syx-4, syx-18, snb-1, snb-6, aex-4, syx-17, use-1, sri-18, ric-4, vti-1, Y59A8B.25, Y59A8B.8, nbet-1, cpx-1, syx-16, snb-7
SNARE complex: memb-1, ykt-6, vamp-8, syx-6, snb-5, snap-1, gos-28, snb-2, unc-18, snt-1, syx-3, syx-7, sec-20, sly-1, syx-2, syx-5, sec-22, unc-64, nsf-1, snap-29, tom-1, memb-2, syx-4, snb-1, snb-6, aex-4, syx-17, use-1, ric-4, vti-1, Y59A8B.25, Y59A8B.8, nbet-1, cpx-1, syx-16, snb-7
Histone deacetylase complex, and HDACs deacetylate histones: hda-2, dcp-66, mbd-2, hda-11, athp-1, hda-1, spr-1, sin-3, F17A2.16, let-418, hda-6, hda-5, F43G6.17, ctbp-1, cir-1, H04D03.6, lin-53, phf-33, hda-3, lsd-1, chd-3, lin-40, Y43F4B.10, hda-10, Y73B3A.13
SNAP receptor activity: memb-1, ykt-6, vamp-8, syx-6, snap-1, gos-28, snb-2, syx-7, sec-20, sly-1, syx-5, sec-22, snap-29, memb-2, syx-17, use-1, vti-1, nbet-1, syx-16
Helical region found in SNAREs, and Longin domain: ykt-6, vamp-8, snap-1, syx-7, snap-29, syx-17, vti-1
Vesicle fusion with Golgi apparatus, and Snare region anchored in the vesicle membrane C-terminus: gos-28, sly-1, syx-5, sec-22, nbet-1
Histone deacetylase complex, and Lysine-specific histone demethylase: hda-2, dcp-66, mbd-2, hda-11, athp-1, hda-1, spr-1, sin-3, let-418, hda-6, ctbp-1, cir-1, lin-53, hda-3, lsd-1, chd-3, lin-40, Y43F4B.10, hda-10
Other interleukin signaling, and Synaptic vesicle exocytosis: snb-5, unc-18, snt-1, unc-64, tom-1, snb-1, snb-6, ric-4, cpx-1, snb-7
Synaptic vesicle exocytosis: unc-18, snt-1, unc-64, snb-1, ric-4
Mixed, incl. NuRD complex, and DNA protection: hda-2, dcp-66, mbd-2, hda-1, spr-1, let-418, ctbp-1, cir-1, lin-53, hda-3, lsd-1, chd-3, lin-40, Y43F4B.10
NuRD complex: dcp-66, let-418, lin-53, chd-3, lin-40
Dopamine Neurotransmitter Release Cycle, and Synaptotagmin: snt-6, lin-10, rab-3, lin-2, elks-1, sph-1, snt-2, syd-2, unc-10, cat-1, snn-1, rimb-1, lin-7, Y54G11A.17, snt-3, unc-13
Serotonin Neurotransmitter Release Cycle, and Synaptotagmin: snt-6, rab-3, elks-1, sph-1, snt-2, syd-2, unc-10, snn-1, rimb-1, snt-3, unc-13
Acetylcholine Neurotransmitter Release Cycle: rab-3, syd-2, unc-10, rimb-1, unc-13
Mixed, incl. Clathrin coat, and Synaptic vesicle recycling: B0303.7, B0564.7, BE0003N10.3, dyn-1, tbc-6, unc-41, unc-11, C46H3.2, aps-2, aps-1, sel-5, arf-1.1, gakh-1, apm-3, apm-1, fcho-1, arf-3, amph-1, unc-26, K07F5.16, unc-101, scm-1, R07B1.8, fbxb-75, R10E11.6, apb-3, snt-5, R13A5.11, dpy-23, epn-1, unc-57, clic-1, apa-2, chc-1, rlbp-1, snt-4, T27E4.1, dnj-25, apd-3, apg-1, ncap-1, itsn-1, flh-1, Y18D10A.22, reps-1, cdap-2, Y45G5AM.9, aps-3, Y57G11C.5, apb-1, ehs-1, hipr-1
Mixed, incl. Clathrin coat, and Synaptic vesicle recycling: B0303.7, B0564.7, BE0003N10.3, dyn-1, tbc-6, unc-41, unc-11, aps-2, aps-1, sel-5, arf-1.1, apm-3, apm-1, fcho-1, arf-3, amph-1, unc-26, unc-101, scm-1, fbxb-75, R10E11.6, apb-3, snt-5, R13A5.11, dpy-23, epn-1, unc-57, clic-1, apa-2, chc-1, rlbp-1, snt-4, T27E4.1, apd-3, apg-1, ncap-1, itsn-1, flh-1, Y18D10A.22, reps-1, cdap-2, Y45G5AM.9, aps-3, Y57G11C.5, apb-1, ehs-1, hipr-1
Mixed, incl. Clathrin coat, and Synaptic vesicle recycling: B0303.7, B0564.7, dyn-1, tbc-6, unc-41, unc-11, aps-2, aps-1, arf-1.1, apm-3, apm-1, fcho-1, arf-3, amph-1, unc-26, unc-101, apb-3, snt-5, dpy-23, epn-1, unc-57, clic-1, apa-2, chc-1, snt-4, T27E4.1, apd-3, apg-1, ncap-1, itsn-1, cdap-2, Y45G5AM.9, aps-3, apb-1, ehs-1, hipr-1
Clathrin-dependent endocytosis, and Clathrin coat: dyn-1, unc-41, unc-11, aps-2, fcho-1, amph-1, unc-26, snt-5, dpy-23, epn-1, unc-57, clic-1, apa-2, chc-1, snt-4, ncap-1, itsn-1, cdap-2, ehs-1
Clathrin-coated pit, and ENTH domain: unc-41, aps-2, fcho-1, dpy-23, epn-1, clic-1, apa-2, chc-1, snt-4, ncap-1, itsn-1, ehs-1
Clathrin-coated pit: fcho-1, epn-1, clic-1, chc-1, itsn-1, ehs-1
Synaptic vesicle uncoating, and Lipid tube assembly: dyn-1, amph-1, unc-26, snt-5, unc-57
AP-type membrane coat adaptor complex, and ARF-like small GTPases: aps-1, arf-1.1, apm-3, apm-1, arf-3, unc-101, apb-3, apd-3, apg-1, aps-3, apb-1
Clathrin adaptor complex: aps-1, apm-1, unc-101, apg-1, apb-1
Mixed, incl. Parallel beta-helix repeat-2, and Zinc finger, FLYWCH-type: BE0003N10.3, sel-5, rlbp-1, flh-1, reps-1
Mixed, incl. DNA protection, and Lysine-specific histone demethylase: hda-2, spr-1, ctbp-1, cir-1, hda-3, lsd-1
Mixed, incl. Vesicle uncoating, and Interleukin-2 family signaling: C46H3.2, gakh-1, K07F5.16, R07B1.8, dnj-25
RAB geranylgeranylation, and Exocyst: 4R79.2, ggtb-1, ssr-2, sec-15, rsef-1, sec-10, rab-1, exoc-7, C49F8.3, C56E6.2, rab-8, rab-39, sec-6, F11A5.3, F11A5.4, alfa-1, hum-2, F41H10.4, src-2, sec-3, rab-11.1, F54C9.11, rfip-1, K02E10.1, hid-1, rab-14, M57.2, smcr-8, T04C9.1, sec-5, rab-37, rab-11.2, exoc-8, sec-8, tbc-17, gdi-1, rab-19, rep-1, Y71F9AR.2, Y71H2AM.12, ZK669.5
Mixed, incl. Exocyst, and Rab subfamily of small GTPases: 4R79.2, ggtb-1, ssr-2, sec-15, sec-10, rab-1, exoc-7, C49F8.3, C56E6.2, rab-8, rab-39, sec-6, F11A5.3, F11A5.4, alfa-1, hum-2, src-2, sec-3, rab-11.1, F54C9.11, rfip-1, rab-14, M57.2, smcr-8, T04C9.1, sec-5, rab-37, rab-11.2, exoc-8, sec-8, tbc-17, gdi-1, rab-19, rep-1
RAB geranylgeranylation, and Rab GDI protein: 4R79.2, ggtb-1, ssr-2, rab-1, C56E6.2, rab-8, rab-39, F11A5.3, F11A5.4, alfa-1, src-2, rab-14, M57.2, smcr-8, T04C9.1, rab-37, gdi-1, rep-1
Rab-protein geranylgeranyltransferase complex, and Rab subfamily of small GTPases: 4R79.2, ggtb-1, rab-1, rab-8, rab-39, F11A5.3, alfa-1, rab-14, M57.2, smcr-8, rab-37, gdi-1, rep-1
Rab-protein geranylgeranyltransferase complex, and Rab GDI protein: ggtb-1, rab-1, rab-8, M57.2, gdi-1, rep-1
